Pyridoxal 5'-phosphate biosynthesis in Promicromonospora sukumoe

Class: Cofactor biosynthesis. Proteins placed by automatic annotation (unreviewed entries).

Member: pyridoxal 5'-phosphate synthase (glutamine hydrolyzing) (EC 4.3.3.6). Genes: pdxS (FHX71_002701, A0A7W3J9P7)
  aldehydo-D-ribose 5-phosphate + D-glyceraldehyde 3-phosphate + L-glutamine = pyridoxal 5'-phosphate + L-glutamate + phosphate + 3 H2O + H(+) [RHEA:31507]
Member: pyridoxal 5'-phosphate synthase (glutamine hydrolyzing) (EC 4.3.3.6); glutaminase (EC 3.5.1.2). Genes: pdxT (FHX71_002686, A0A7W3J9N9)
  aldehydo-D-ribose 5-phosphate + D-glyceraldehyde 3-phosphate + L-glutamine = pyridoxal 5'-phosphate + L-glutamate + phosphate + 3 H2O + H(+) [RHEA:31507]
  L-glutamine + H2O = L-glutamate + NH4(+) [RHEA:15889]
